Organism: Cucumis sativus L.
Source: MapMan bin assignment (PLAZA 5.0)

Genes assigned to this bin (16):
CsaV3_6G048850, CsaV3_5G023410, CsaV3_7G003490, CsaV3_2G034810, CsaV3_3G031470, CsaV3_6G043320, CsaV3_6G043080, CsaV3_5G004750, CsaV3_1G036340, CsaV3_2G005240, CsaV3_7G021970, CsaV3_6G038320, CsaV3_6G041620, CsaV3_2G028200, CsaV3_2G016490, CsaV3_3G017270

MapMan bin: Protein modification > phosphorylation > STE protein kinase superfamily > protein kinase (MAP3K-MEKK)
Identifier: 18.4.2.2
Parent bin: Protein modification > phosphorylation > STE protein kinase superfamily
